geranyl diphosphate biosynthesis

Organism: Zea mays NC350
Source: MaizeGDB_E2P2_NC350 E2P2 pathway table (computationally predicted pathway/genome database)

Reactions in order:
1. prenyl diphosphate + 3-methylbut-3-en-1-yl diphosphate => geranyl diphosphate + diphosphate (EC 2.5.1.1; GPPSYN-RXN)
   enzyme: dimethylallyltranstransferase, encoded by Zm00036ab111240, Zm00036ab335550

Genes (2): Zm00036ab111240, Zm00036ab335550

Identifier: PWY-5122
Synonyms: GPP biosynthesis
Pathway class: All-trans Polyprenyl Diphosphate Biosynthesis
Linked pathways: 3-methylbut-3-en-1-yl diphosphate -> methylerythritol phosphate pathway I
Evidence in the reference record: experimental

Summary (from the reference record of this pathway):
General Information: geranyl diphosphate (geranyl pyrophosphate, GPP) is the universal precursor of several classes of compounds, including the monoterpenes, a diverse group of compounds crucial for numerous biological roles. In plants monoterpenes are involved in defence against herbivores and pathogens, allelopathic interactions and pollination. Monoterpenes are also amongst the most important constituents of flavorings and fragrances for human consumption and can serve as therapeutic agents in human medicine (for review see [PMID 11069698]). GPP is produced by geranyl pyrophosphate synthases which catalyze the condensation of 3-methylbut-3-en-1-yl diphosphate (isopentenyl pyrophosphate, IPP) with prenyl diphosphate (dimethylallyl pyrophosphate, DMAPP) following a head-to-tail mechanism. In plants GPP is synthesized in plastids; IPP and DMAPP originate from the methylerythritol phosphate pathway I.
